MapMan bin: External stimuli response > pathogen > pattern-triggered immunity (PTI) network > bacterial elicitor response > FLS2-BAK1 flagellin receptor complex
Species: Allium sativum
Database: MapMan bin assignment (PLAZA 5.0)
Identifier: 26.9.1.1.1
Parent bin: External stimuli response > pathogen > pattern-triggered immunity (PTI) network > bacterial elicitor response
Child terms with annotated genes: External stimuli response > pathogen > pattern-triggered immunity (PTI) network > bacterial elicitor response > FLS2-BAK1 flagellin receptor complex > flagellin receptor protein kinase component (FLS2) (1); External stimuli response > pathogen > pattern-triggered immunity (PTI) network > bacterial elicitor response > FLS2-BAK1 flagellin receptor complex > co-receptor kinase component (BAK1) (6); External stimuli response > pathogen > pattern-triggered immunity (PTI) network > bacterial elicitor response > FLS2-BAK1 flagellin receptor complex > dynamically associated protein kinase (BIK1) (2)

External stimuli response > pathogen > pattern-triggered immunity (PTI) network > bacterial elicitor response > FLS2-BAK1 flagellin receptor complex > flagellin receptor protein kinase component (FLS2) (1):
- Asa6G00432

External stimuli response > pathogen > pattern-triggered immunity (PTI) network > bacterial elicitor response > FLS2-BAK1 flagellin receptor complex > co-receptor kinase component (BAK1) (6):
Asa0G04231, Asa1G03091, Asa1G03274, Asa2G04766, Asa2G07451, Asa8G00421

External stimuli response > pathogen > pattern-triggered immunity (PTI) network > bacterial elicitor response > FLS2-BAK1 flagellin receptor complex > dynamically associated protein kinase (BIK1) (2):
Asa3G01261, Asa8G05216
